Organism: Methylobacterium nodulans ORS 2060. Proteins placed by automatic annotation (unreviewed entries).

Member: mannonate dehydratase (EC 4.2.1.8). Genes: uxuA (Mnod_0977, B8IHV2)
  D-mannonate = 2-dehydro-3-deoxy-D-gluconate + H2O [RHEA:20097]

Pathway: pentose and glucuronate interconversion (carbohydrate metabolism) in Methylobacterium nodulans ORS 2060.
